Methylglyoxal degradation in Erythrobacter dokdonensis DSW-74

Class: Secondary metabolite metabolism. Proteins placed by automatic annotation (unreviewed entries).

Sub-pathway: (R)-lactate from methylglyoxal
Step 2 of 2: hydroxyacylglutathione hydrolase (EC 3.1.2.6). Genes: gloB (I603_1147, A0A1A7BGT6)
  an S-(2-hydroxyacyl)glutathione + H2O = a 2-hydroxy carboxylate + glutathione + H(+) [RHEA:21864]
